Organism: Anoxybacillus pushchinoensis. Proteins placed by automatic annotation (unreviewed entries).

Member: 6-carboxytetrahydropterin synthase (EC 4.1.2.50). Genes: SAMN05216169_10631 (A0A1I0U0A3)
  7,8-dihydroneopterin 3'-triphosphate + H2O = 6-carboxy-5,6,7,8-tetrahydropterin + triphosphate + acetaldehyde + 2 H(+) [RHEA:27966]
Member: 7-carboxy-7-deazaguanine synthase (EC 4.3.99.3). Genes: queE (SAMN05216169_10632, A0A1I0U0I8)
  6-carboxy-5,6,7,8-tetrahydropterin + H(+) = 7-carboxy-7-carbaguanine + NH4(+) [RHEA:27974]
Member: 7-cyano-7-deazaguanine synthase (EC 6.3.4.20). Genes: queC (SAMN05216169_10811, A0A1I0U4E8)
  7-carboxy-7-carbaguanine + NH4(+) + 2 ATP = 7-cyano-7-carbaguanine + 2 AMP + 2 diphosphate + 2 H(+) [RHEA:27982]

Pathway: 7-cyano-7-deazaguanine biosynthesis (purine metabolism) in Anoxybacillus pushchinoensis.
